A KEGG organism pathway
Organism: Candidatus Brocadia pituitae (Prokaryotes > Bacteria > Planctomycetota > Brocadia)
Derived from the reference map by orthology, which does not show that the pathway is active here.

## Reaction sequence 1 (genes listed for only part of it)
1. UDP-N-acetyl-alpha-D-glucosamine => UDP-3-O-(3-hydroxytetradecanoyl)-N-acetylglucosamine. (3R)-3-Hydroxytetradecanoyl-[acyl-carrier protein] + UDP-N-acetyl-alpha-D-glucosamine <=> Acyl-carrier protein + UDP-3-O-(3-hydroxytetradecanoyl)-N-acetylglucosamine (R04567, EC 2.3.1.129). Catalysed by UDP-N-acetylglucosamine acyltransferase: BPIT_00340.
2. UDP-3-O-(3-hydroxytetradecanoyl)-N-acetylglucosamine => UDP-3-O-(3-hydroxytetradecanoyl)-D-glucosamine. UDP-3-O-(3-hydroxytetradecanoyl)-N-acetylglucosamine + H2O <=> UDP-3-O-(3-hydroxytetradecanoyl)-D-glucosamine + Acetate (R04587, EC 3.5.1.108). Catalysed by UDP-3-O-[3-hydroxymyristoyl] N-acetylglucosamine deacetylase: BPIT_00350.
3. UDP-3-O-(3-hydroxytetradecanoyl)-D-glucosamine => UDP-2,3-bis(3-hydroxytetradecanoyl)glucosamine. UDP-3-O-(3-hydroxytetradecanoyl)-D-glucosamine + (3R)-3-Hydroxytetradecanoyl-[acyl-carrier protein] <=> UDP-2,3-bis(3-hydroxytetradecanoyl)glucosamine + Acyl-carrier protein (R04550, EC 2.3.1.191). Catalysed by UDP-3-O-[3-hydroxymyristoyl] glucosamine N-acyltransferase: BPIT_03010, BPIT_14220.
4. UDP-2,3-bis(3-hydroxytetradecanoyl)glucosamine => Lipid X. UDP-2,3-bis(3-hydroxytetradecanoyl)glucosamine + H2O <=> UMP + Lipid X (R04549, EC 3.6.1.54). Catalysed by UDP-2,3-diacylglucosamine hydrolase: BPIT_14210.
5. UDP-2,3-bis(3-hydroxytetradecanoyl)glucosamine + Lipid X => Lipid A disaccharide. UDP-2,3-bis(3-hydroxytetradecanoyl)glucosamine + Lipid X <=> UDP + Lipid A disaccharide (R04606, EC 2.4.1.182). Catalysed by lipid-A-disaccharide synthase: BPIT_00140.
6. Lipid A disaccharide => 2,3,2'3'-Tetrakis(3-hydroxytetradecanoyl)-D-glucosaminyl-1,6-beta-D-glucosamine 1,4'-bisphosphate. ATP + Lipid A disaccharide <=> ADP + 2,3,2'3'-Tetrakis(3-hydroxytetradecanoyl)-D-glucosaminyl-1,6-beta-D-glucosamine 1,4'-bisphosphate (R04657, EC 2.7.1.130). Catalysed by tetraacyldisaccharide 4'-kinase: BPIT_00760.
7. 2,3,2'3'-Tetrakis(3-hydroxytetradecanoyl)-D-glucosaminyl-1,6-beta-D-glucosamine 1,4'-bisphosphate => 3-Deoxy-D-manno-octulosonyl-lipid IV(A). 2,3,2'3'-Tetrakis(3-hydroxytetradecanoyl)-D-glucosaminyl-1,6-beta-D-glucosamine 1,4'-bisphosphate + CMP-3-deoxy-D-manno-octulosonate <=> 3-Deoxy-D-manno-octulosonyl-lipid IV(A) + CMP (R04658, EC 2.4.99.12). Catalysed by 3-deoxy-D-manno-octulosonic-acid transferase: BPIT_02320.
8. 3-Deoxy-D-manno-octulosonyl-lipid IV(A) => KDO2-lipid IVA. 3-Deoxy-D-manno-octulosonyl-lipid IV(A) + CMP-3-deoxy-D-manno-octulosonate <=> KDO2-lipid IVA + CMP (R05074, EC 2.4.99.13). Catalysed by 3-deoxy-D-manno-octulosonic-acid transferase: BPIT_02320.
9. KDO2-lipid IVA => Lauroyl-KDO2-lipid IV(A). Reaction R05146. No gene is listed for this step.
10. Lauroyl-KDO2-lipid IV(A) => KDO2-lipid A. Reaction R05075. No gene is listed for this step.

## Further reactions
  3-Deoxy-D-manno-octulosonyl-lipid IV(A) => 4-O-Phospho-alpha-Kdo-(2->6)-lipid IVA. 3-Deoxy-D-manno-octulosonyl-lipid IV(A) + ATP <=> 4-O-Phospho-alpha-Kdo-(2->6)-lipid IVA + ADP (R09767, EC 2.7.1.166). Catalysed by 3-deoxy-D-manno-octulosonic acid kinase: BPIT_34380.
  3-Deoxy-D-manno-octulosonyl-lipid IV(A) + CMP-3-deoxy-D-manno-octulosonate <=> Di[3-deoxy-D-manno-octulosonyl]-lipid IV(A) + CMP (R06285, EC 2.4.99.13). Catalysed by 3-deoxy-D-manno-octulosonic-acid transferase: BPIT_02320.

## Other genes on the map
  BPIT_34370: lipopolysaccharide heptosyltransferase II [K02841; EC 2.4.99.23]
  BPIT_09540: lipopolysaccharide heptosyltransferase II [K02843; EC 2.4.99.24]
  BPIT_30860: glycosyltransferase family 9 protein [K02843; EC 2.4.99.24]
  BPIT_33880: glycosyl transferase [K02843; EC 2.4.99.24]
  BPIT_31490: glycosyltransferase family 4 protein [K02844; EC 2.4.1.-]

This pathway is Lipopolysaccharide biosynthesis - Candidatus Brocadia pituitae.
KEGG pathway bpit00540
Class: Metabolism > Glycan biosynthesis and metabolism

Lipopolysaccharide (LPS) is the major component of the outer membrane of Gram-negative bacteria consisting of three domains: a hydrophobic anchor called lipid A, a non-repeating core oligosaccharide (OS) and a repetitive glycan polymer called O-antigen or O-polysaccharide (O-PS). The enzymes for the biosynthesis of lipid A are well conserved among Gram-negative bacterial species. The core OS connecting lipid A with O-antigen is divided into inner and outer parts. Five core types, K-12 and R1-R4, are identified in Escherichia coli, with the common inner part composed of Kdo (ketodeoxyoctulosonic acid) and Hep (heptose) residues and the outer part made of various sugar residues. O-antigen is the most variable part used for serotyping of pathogenic Escherichia coli, where about 170 types are known. All three domains are involved in toxicity, pathogenicity, antimicrobial resistance and other activities.
